Organism: Aeromonas simiae. Proteins placed by automatic annotation (unreviewed entries).

Member: aconitate hydratase (EC 4.2.1.3); 2-methylcitrate dehydratase (EC 4.2.1.79). Genes: FE240_08240 (A0A5J6WUU5)
  citrate = D-threo-isocitrate [RHEA:10336]
  (2S,3S)-2-methylcitrate = 2-methyl-cis-aconitate + H2O [RHEA:17725]
Member: aconitate hydratase (EC 4.2.1.3); 2-methylisocitrate dehydratase (EC 4.2.1.99). Genes: acnB (FE240_14090, A0A5J6X0L0)
  citrate = D-threo-isocitrate [RHEA:10336]
  (2S,3R)-3-hydroxybutane-1,2,3-tricarboxylate = 2-methyl-cis-aconitate + H2O [RHEA:17941]
Member: methylisocitrate lyase (EC 4.1.3.30). Genes: prpB (FE240_08230, A0A5J6WV61)
  (2S,3R)-3-hydroxybutane-1,2,3-tricarboxylate = pyruvate + succinate [RHEA:16809]

Pathway: propanoate degradation (organic acid metabolism) in Aeromonas simiae.
